A KEGG organism pathway
Organism: Aminobacterium sp. MB27-C1 (Prokaryotes > Bacteria > Synergistota > Aminobacterium)
Projected from a reference pathway through KEGG orthologs, so not all of it need apply to this organism.

[Reaction sequence 1]
(1) Pantothenate => D-4'-Phosphopantothenate. ATP + Pantothenate <=> ADP + D-4'-Phosphopantothenate (R03018, EC 2.7.1.33). Catalysed by type III pantothenate kinase: RBH88_02995.
(2) D-4'-Phosphopantothenate => (R)-4'-Phosphopantothenoyl-L-cysteine. CTP + D-4'-Phosphopantothenate + L-Cysteine <=> CMP + Diphosphate + (R)-4'-Phosphopantothenoyl-L-cysteine (R04231, EC 6.3.2.5). Catalysed by phosphopantothenoylcysteine decarboxylase / phosphopantothenate---cysteine ligase: coaBC (RBH88_04715).
(3) (R)-4'-Phosphopantothenoyl-L-cysteine => Pantetheine 4'-phosphate. (R)-4'-Phosphopantothenoyl-L-cysteine <=> Pantetheine 4'-phosphate + CO2 (R03269, EC 4.1.1.36). Catalysed by phosphopantothenoylcysteine decarboxylase / phosphopantothenate---cysteine ligase: coaBC.
(4) Pantetheine 4'-phosphate <=> Dephospho-CoA. ATP + Pantetheine 4'-phosphate <=> Diphosphate + Dephospho-CoA (R03035, EC 2.7.7.3). Catalysed by pantetheine-phosphate adenylyltransferase: coaD (RBH88_04770).
(5) Dephospho-CoA => CoA. ATP + Dephospho-CoA <=> ADP + CoA (R00130, EC 2.7.1.24). Catalysed by dephospho-CoA kinase: coaE (RBH88_04480).

[Reaction sequence 2 (genes listed for only part of it)]
(1) L-Valine <=> 3-Methyl-2-oxobutanoic acid. L-Valine + 2-Oxoglutarate <=> 3-Methyl-2-oxobutanoic acid + L-Glutamate (R01214, EC 2.6.1.42). Catalysed by branched-chain amino acid aminotransferase: RBH88_11480.
(2) 3-Methyl-2-oxobutanoic acid => 2-Dehydropantoate. 5,10-Methylenetetrahydrofolate + 3-Methyl-2-oxobutanoic acid + H2O <=> Tetrahydrofolate + 2-Dehydropantoate (R01226, EC 2.1.2.11). Catalysed by 3-methyl-2-oxobutanoate hydroxymethyltransferase: panB (RBH88_01590), panB (RBH88_10445).
(3) 2-Dehydropantoate <=> (R)-Pantoate. (R)-Pantoate + NADP+ <=> 2-Dehydropantoate + NADPH + H+ (R02472, EC 1.1.1.169). Catalysed by 2-dehydropantoate 2-reductase: RBH88_10715, RBH88_10440.
(4) New starting compound: L-Aspartate => beta-Alanine. Reaction R00489. No gene is listed for this step.
(5) (R)-Pantoate + beta-Alanine => Pantothenate. ATP + (R)-Pantoate + beta-Alanine <=> AMP + Diphosphate + Pantothenate (R02473, EC 6.3.2.1). Catalysed by pantoate--beta-alanine ligase: panC (RBH88_10980).

[Further reactions]
- Pantetheine 4'-phosphate <=> Dephospho-CoA. Dephospho-CoA + H2O <=> Pantetheine 4'-phosphate + AMP (R03036, EC 3.6.1.9). Catalysed by nucleoside triphosphate diphosphatase: mazG (RBH88_06420).
- CoA + Apo-[acyl-carrier protein] => Acyl-carrier protein + Adenosine 3',5'-bisphosphate. CoA + Apo-[acyl-carrier protein] <=> Adenosine 3',5'-bisphosphate + Acyl-carrier protein (R01625, EC 2.7.8.7). Catalysed by holo-[acyl-carrier protein] synthase: acpS (RBH88_06200).
- (R)-2,3-Dihydroxy-3-methylbutanoate => 3-Methyl-2-oxobutanoic acid. (R)-2,3-Dihydroxy-3-methylbutanoate <=> 3-Methyl-2-oxobutanoic acid + H2O (R04441, EC 4.2.1.9). Catalysed by dihydroxy-acid dehydratase: ilvD (RBH88_01160), ilvD (RBH88_11230).
- 5,6-Dihydrouracil => 3-Ureidopropionate. 5,6-Dihydrouracil + H2O <=> 3-Ureidopropionate (R02269, EC 3.5.2.2). Catalysed by dihydropyrimidinase: hydA (RBH88_09820).
- Pantetheine => Pantetheine 4'-phosphate. ATP + Pantetheine <=> ADP + Pantetheine 4'-phosphate (R02971, EC 2.7.1.33). Catalysed by type III pantothenate kinase: RBH88_02995.
- N-((R)-Pantothenoyl)-L-cysteine => (R)-4'-Phosphopantothenoyl-L-cysteine. ATP + N-((R)-Pantothenoyl)-L-cysteine <=> ADP + (R)-4'-Phosphopantothenoyl-L-cysteine (R04391, EC 2.7.1.33). Catalysed by type III pantothenate kinase: RBH88_02995.

Name of this pathway: Pantothenate and CoA biosynthesis - Aminobacterium sp. MB27-C1
KEGG pathway amiz00770
Class: Metabolism > Metabolism of cofactors and vitamins

[Modules complete in this genome]
- Coenzyme A biosynthesis, pantothenate => CoA (M00120)
